Pyridoxal phosphate biosynthesis in Mammaliicoccus sciuri FDAARGOS 285

Genome GCF_002209165.2 (Bacilli); 5 of 8 orthologous groups present.

- PdxB, 4-phosphoerythronate dehydrogenase (COG1052; EC 1.1.1.290): CEP64_RS18025 (WP_088592266.1, 332 aa), CEP64_RS23095 (WP_088592463.1, 322 aa), CEP64_RS24545 (WP_084755238.1, 341 aa), CEP64_RS24860 (WP_058591779.1, 318 aa)
- dxs, Deoxyxylulose-5-phosphate synthase (COG1154; EC 2.2.1.7): CEP64_RS19765 (WP_088592328.1, 622 aa)
- pdxA, 4-hydroxy-L-threonine phosphate dehydrogenase PdxA (COG1995; EC 1.1.1.262): CEP64_RS27320 (WP_088592691.1, 343 aa)
- SNZ1, Pyridoxal 5'-phosphate synthase subunit PdxS (COG0214; EC 4.3.3.6): CEP64_RS25745 (WP_058590885.1, 295 aa)
- SNZ2, Pyridoxal 5'-phosphate synthase subunit PdxT (glutamine amidotransferase) (COG0311; EC 4.3.3.6): CEP64_RS25740 (WP_048541331.1, 191 aa)
Not found in this genome: pdxJ (COG0854), pdxK (COG2240), pdxH (COG0259)
